One subsystem of Path2Models BMID000000142359, a genome-scale metabolic model of Fervidicoccus fontis (strain DSM 19380 / VKM B-2539 / Kam940): 16 reactions and 13 genes.
The model assigns no subsystems; reactions are grouped by the KEGG pathway of their KEGG reaction, so a group may be only a fragment of its pathway. Arrows are two-way because the pipeline did not curate directions.

1. D-fructose-1,6-bisphosphate D-glyceraldehyde-3-phosphate-lyase (glycerone-phosphate-forming), EC 4.1.2.13
   D-fructofuranose 1,6-bisphosphate(4-) <-> D-glyceraldehyde 3-phosphate + glycerone phosphate  (intracellular)
   Genes: fbp [FFONT_0961]

2. 2-deoxy-D-ribose-5-phosphate acetaldehyde-lyase (D-glyceraldehyde-3-phosphate-forming), EC 4.1.2.4
   D-glyceraldehyde 3-phosphate + acetaldehyde <-> 2-deoxy-D-ribofuranose 5-phosphate(2-)  (intracellular)
   Genes: deoC [FFONT_0768]

3. R02750, EC 2.7.1.15
   H(+) + 2-deoxy-D-ribofuranose 5-phosphate(2-) + ADP <-> ATP + Deoxyribose  (intracellular)
   Genes: FFONT_RS00545 [FFONT_0116]

4. D-glyceraldehyde 3-phosphate:NADP+ oxidoreductase, EC 1.2.1.9
   H2O + NADP(+) + D-glyceraldehyde 3-phosphate <-> 2 H(+) + 3-phospho-D-glycerate + NADPH  (intracellular)
   Genes: FFONT_RS00950 [FFONT_0196] or FFONT_RS01110 [FFONT_0226] or FFONT_RS02975 [FFONT_0604] or FFONT_RS04490 [FFONT_0909]

5. D-Fructose-1,6-bisphosphate 1-phosphohydrolase, EC 3.1.3.11
   H2O + D-fructofuranose 1,6-bisphosphate(4-) <-> beta-D-fructofuranose 6-phosphate(2-) + phosphate  (intracellular)
   Genes: fbp [FFONT_0961]

6. alpha-D-Glucose 6-phosphate ketol-isomerase, EC 5.3.1.9
   beta-D-fructofuranose 6-phosphate(2-) <-> alpha-D-glucose 6-phosphate(2-)  (intracellular)
   Genes: FFONT_RS02405 [FFONT_0489]

7. alpha-D-Glucose 6-phosphate ketol-isomerase, EC 5.1.3.15, 5.3.1.9
   alpha-D-glucose 6-phosphate(2-) <-> beta-D-glucose 6-phosphate(2-)  (intracellular)
   Genes: FFONT_RS02405 [FFONT_0489]

8. D-arabino-hex-3-ulose-6-phosphate isomerase, EC 5.3.1.27
   beta-D-fructofuranose 6-phosphate(2-) <-> D-arabino-hex-3-ulose 6-phosphate(2-)  (intracellular)
   Genes: hxlB [FFONT_0850]

9. D-arabino-hex-3-ulose-6-phosphate formaldehyde-lyase (D-ribulose-5-phosphate-forming), EC 4.1.2.-, 4.1.2.43
   D-ribulose 5-phosphate(2-) + formaldehyde <-> D-arabino-hex-3-ulose 6-phosphate(2-)  (intracellular)
   Genes: hxlA [FFONT_0403]

10. ATP:D-fructose-6-phosphate 1-phosphotransferase, EC 2.7.1.11
   H(+) + D-fructofuranose 1,6-bisphosphate(4-) + ADP <-> ATP + beta-D-fructofuranose 6-phosphate(2-)  (intracellular)
   Genes: fbp [FFONT_0961]

11. ADP:D-fructose-6-phosphate 1-phosphotransferase, EC 2.7.1.146
   H(+) + AMP + D-fructofuranose 1,6-bisphosphate(4-) <-> ADP + beta-D-fructofuranose 6-phosphate(2-)  (intracellular)
   Genes: fbp [FFONT_0961]

12. ATP:D-ribose-5-phosphate diphosphotransferase, EC 2.7.6.1
   H(+) + AMP + 5-phosphoribosyl diphosphate <-> ATP + D-ribose 5-phosphate  (intracellular)
   Genes: prs [FFONT_0991]

13. ATP:D-ribose 5-phosphotransferase, EC 2.7.1.15
   H(+) + ADP + D-ribose 5-phosphate <-> ATP + beta-D-ribose  (intracellular)
   Genes: FFONT_RS00545 [FFONT_0116]

14. D-ribose-5-phosphate aldose-ketose-isomerase, EC 5.3.1.20, 5.3.1.6
   D-ribulose 5-phosphate(2-) <-> D-ribose 5-phosphate  (intracellular)
   Genes: rpiA [FFONT_0862]

15. D-Ribose 1,5-phosphomutase, EC 5.4.2.2, 5.4.2.7
   alpha-D-ribose 1-phosphate(2-) <-> D-ribose 5-phosphate  (intracellular)
   Genes: glmM [FFONT_0402]

16. glyceraldehyde ferredoxin oxidoreductase, EC 1.2.7.5
   H(+) + reduced ferredoxin + D-glycerate <-> oxidized ferredoxin + H2O + D-glyceraldehyde  (intracellular)
   Genes: FFONT_RS00950 [FFONT_0196] or FFONT_RS01110 [FFONT_0226] or FFONT_RS02975 [FFONT_0604] or FFONT_RS04490 [FFONT_0909]

Subsystem: Pentose phosphate pathway